A KEGG organism pathway
Organism: Streptomyces violascens (Prokaryotes > Bacteria > Actinomycetota > Streptomyces)
Derived from the reference map by orthology, which does not show that the pathway is active here.

## Reaction sequence 1
1. UDP => dUDP. dUDP + Thioredoxin disulfide + H2O <=> Thioredoxin + UDP (R02018, EC 1.17.4.1). Catalysed by ribonucleoside-diphosphate reductase alpha chain: HWN34_05975, HWN34_08565; ribonucleoside-diphosphate reductase beta chain: HWN34_08570.
2. dUDP <=> dUTP. ATP + dUDP <=> ADP + dUTP (R02331, EC 2.7.4.6). Catalysed by nucleoside-diphosphate kinase: ndk (HWN34_21865).
3. dUTP => dUMP. dUTP + H2O <=> dUMP + Diphosphate (R02100, EC 3.6.1.23). Catalysed by dUTP diphosphatase: dut (HWN34_05705).
4. dUMP => dTMP. 5,10-Methylenetetrahydrofolate + dUMP + NADPH + H+ <=> Tetrahydrofolate + dTMP + NADP+ (R06613, EC 2.1.1.148). Catalysed by thymidylate synthase (FAD): HWN34_06300.
5. dTMP => dTDP. ATP + dTMP <=> ADP + dTDP (R02094, EC 2.7.4.9). Catalysed by dTMP kinase: HWN34_13920.
6. dTDP <=> dTTP. ATP + dTDP <=> ADP + dTTP (R02093, EC 2.7.4.6). Catalysed by nucleoside-diphosphate kinase: ndk.

## Reaction sequence 2
1. UMP <=> UDP. ATP + UMP <=> ADP + UDP (R00158, EC 2.7.4.22). Catalysed by uridylate kinase: HWN34_06665.
2. UDP <=> UTP. ATP + UDP <=> ADP + UTP (R00156, EC 2.7.4.6). Catalysed by nucleoside-diphosphate kinase: ndk.
3. UTP => CTP. ATP + UTP + Ammonia <=> ADP + Orthophosphate + CTP (R00571, EC 6.3.4.2). Catalysed by CTP synthase: HWN34_25485. Alternatively: ATP + UTP + L-Glutamine + H2O <=> ADP + Orthophosphate + CTP + L-Glutamate (R00573, EC 6.3.4.2). Catalysed by CTP synthase: HWN34_25485.
4. CTP <=> CDP. ATP + CDP <=> ADP + CTP (R00570, EC 2.7.4.6). Catalysed by nucleoside-diphosphate kinase: ndk.

## Reaction sequence 3
1. ADP => dADP. dADP + Thioredoxin disulfide + H2O <=> Thioredoxin + ADP (R02017, EC 1.17.4.1). Catalysed by ribonucleoside-diphosphate reductase alpha chain: HWN34_05975, HWN34_08565; ribonucleoside-diphosphate reductase beta chain: HWN34_08570.
2. dADP => dATP. ATP + dADP <=> ADP + dATP (R01137, EC 2.7.4.6). Catalysed by nucleoside-diphosphate kinase: ndk.
3. New starting compound: GDP => dGDP. dGDP + Thioredoxin disulfide + H2O <=> GDP + Thioredoxin (R02019, EC 1.17.4.1). Catalysed by ribonucleoside-diphosphate reductase alpha chain: HWN34_05975, HWN34_08565; ribonucleoside-diphosphate reductase beta chain: HWN34_08570.
4. dGDP => dGTP. ATP + dGDP <=> ADP + dGTP (R01857, EC 2.7.4.6). Catalysed by nucleoside-diphosphate kinase: ndk.
5. New starting compound: CDP => dCDP. dCDP + Thioredoxin disulfide + H2O <=> Thioredoxin + CDP (R02024, EC 1.17.4.1). Catalysed by ribonucleoside-diphosphate reductase alpha chain: HWN34_05975, HWN34_08565; ribonucleoside-diphosphate reductase beta chain: HWN34_08570.
6. dCDP <=> dCTP. ATP + dCDP <=> ADP + dCTP (R02326, EC 2.7.4.6). Catalysed by nucleoside-diphosphate kinase: ndk.
7. New starting compound: UDP => dUDP. Reaction R02018 (HWN34_05975, HWN34_08565, HWN34_08570), as in step 1 of reaction sequence 1.
8. dUDP <=> dUTP. Reaction R02331 (ndk), as in step 2 of reaction sequence 1.

## Reaction sequence 4
1. L-Glutamine => Carbamoyl phosphate. 2 ATP + L-Glutamine + HCO3- + H2O <=> 2 ADP + Orthophosphate + L-Glutamate + Carbamoyl phosphate (R00575, EC 6.3.5.5). Catalysed by carbamoyl-phosphate synthase large subunit: carB (HWN34_27105); carbamoyl-phosphate synthase small subunit: carA (HWN34_27100).
2. Carbamoyl phosphate => N-Carbamoyl-L-aspartate. Carbamoyl phosphate + L-Aspartate <=> Orthophosphate + N-Carbamoyl-L-aspartate (R01397, EC 2.1.3.2). Catalysed by aspartate carbamoyltransferase catalytic subunit: HWN34_27085.
3. N-Carbamoyl-L-aspartate <=> (S)-Dihydroorotate. (S)-Dihydroorotate + H2O <=> N-Carbamoyl-L-aspartate (R01993, EC 3.5.2.3). Catalysed by dihydroorotase: HWN34_27090.
4. (S)-Dihydroorotate <=> Orotate. (S)-Dihydroorotate + Quinone <=> Orotate + Hydroquinone (R01868, EC 1.3.5.2). Catalysed by dihydroorotate dehydrogenase: HWN34_27110.
5. Orotate + 5-Phospho-alpha-D-ribose 1-diphosphate <=> Orotidine 5'-phosphate. Orotidine 5'-phosphate + Diphosphate <=> Orotate + 5-Phospho-alpha-D-ribose 1-diphosphate (R01870, EC 2.4.2.10). Catalysed by orotate phosphoribosyltransferase: HWN34_16345.
6. Orotidine 5'-phosphate => UMP. Orotidine 5'-phosphate <=> UMP + CO2 (R00965, EC 4.1.1.23). Catalysed by orotidine-5'-phosphate decarboxylase: pyrF (HWN34_27115).

## Reaction sequence 5 (genes listed for only part of it)
1. Uracil <=> 5,6-Dihydrouracil. Reaction R00978 or R00977. No gene is listed for this step.
2. 5,6-Dihydrouracil <=> 3-Ureidopropionate. 5,6-Dihydrouracil + H2O <=> 3-Ureidopropionate (R02269, EC 3.5.2.2). Catalysed by dihydropyrimidinase: hydA (HWN34_03335).
3. 3-Ureidopropionate => beta-Alanine. 3-Ureidopropionate + H2O <=> beta-Alanine + CO2 + Ammonia (R00905, EC 3.5.1.6). Catalysed by beta-ureidopropionase: HWN34_03340; beta-ureidopropionase / N-carbamoyl-L-amino-acid hydrolase: HWN34_10535.
4. New starting compound: Thymine <=> (R)-5,6-Dihydrothymine. Reaction R01415 or R11026. No gene is listed for this step.
5. (R)-5,6-Dihydrothymine <=> (R)-3-Ureidoisobutyrate. (R)-5,6-Dihydrothymine + H2O <=> (R)-3-Ureidoisobutyrate (R03055, EC 3.5.2.2). Catalysed by dihydropyrimidinase: hydA.
6. (R)-3-Ureidoisobutyrate => (R)-3-Amino-2-methylpropanoate. (R)-3-Ureidoisobutyrate + H2O <=> (R)-3-Amino-2-methylpropanoate + CO2 + Ammonia (R04666, EC 3.5.1.6). Catalysed by beta-ureidopropionase: HWN34_03340; beta-ureidopropionase / N-carbamoyl-L-amino-acid hydrolase: HWN34_10535.

## Further reactions
- 3-Oxopropanoate => 3-Hydroxypropanoate. 3-Hydroxypropanoate + NADP+ <=> 3-Oxopropanoate + NADPH + H+ (R09289, EC 1.1.1.-). Catalysed by 3-hydroxypropanoate dehydrogenase: HWN34_20925.
- Uracil => UMP. UMP + Diphosphate <=> Uracil + 5-Phospho-alpha-D-ribose 1-diphosphate (R00966, EC 2.4.2.9). Catalysed by uracil phosphoribosyltransferase: upp (HWN34_14825); pyrimidine operon attenuation protein / uracil phosphoribosyltransferase: pyrR (HWN34_27080).
- UMP => Uridine. UMP + H2O <=> Uridine + Orthophosphate (R00963, EC 3.1.3.5). Catalysed by 5'-nucleotidase: HWN34_16925; 5'-nucleotidase: HWN34_09435.
- dUMP => dUDP. ATP + dUMP <=> ADP + dUDP (R02098, EC 2.7.4.9). Catalysed by dTMP kinase: HWN34_13920.
- dUMP => Deoxyuridine. dUMP + H2O <=> Deoxyuridine + Orthophosphate (R02102, EC 3.1.3.5). Catalysed by 5'-nucleotidase: HWN34_16925; 5'-nucleotidase: HWN34_09435.
- Deoxyuridine <=> Uracil. Deoxyuridine + Orthophosphate <=> Uracil + 2-Deoxy-D-ribose 1-phosphate (R02484, EC 2.4.2.4). Catalysed by thymidine phosphorylase: HWN34_20120.
- dTMP => Thymidine. dTMP + H2O <=> Thymidine + Orthophosphate (R01569, EC 3.1.3.5). Catalysed by 5'-nucleotidase: HWN34_16925; 5'-nucleotidase: HWN34_09435.
- Thymidine <=> Thymine + 2-Deoxy-D-ribose 1-phosphate. Thymidine + Orthophosphate <=> Thymine + 2-Deoxy-D-ribose 1-phosphate (R01570, EC 2.4.2.4). Catalysed by thymidine phosphorylase: HWN34_20120.
- dTTP => dTMP. dTTP + H2O <=> dTMP + Diphosphate (R11323, EC 3.6.1.-). Catalysed by nucleoside triphosphate pyrophosphatase: maf (HWN34_20320).
- UTP => UMP. UTP + H2O <=> UMP + Diphosphate (R00662, EC 3.6.1.-). Catalysed by nucleoside triphosphate pyrophosphatase: maf.
- CTP => CMP. CTP + H2O <=> CMP + Diphosphate (R00515, EC 3.6.1.-). Catalysed by nucleoside triphosphate pyrophosphatase: maf.
- Cytosine => Uracil. Cytosine + H2O <=> Uracil + Ammonia (R00974, EC 3.5.4.1). Catalysed by cytosine/creatinine deaminase: HWN34_18715.
- CMP => Cytidine. CMP + H2O <=> Cytidine + Orthophosphate (R00511, EC 3.1.3.5). Catalysed by 5'-nucleotidase: HWN34_16925; 5'-nucleotidase: HWN34_09435.
- CMP <=> CDP. ATP + CMP <=> ADP + CDP (R00512, EC 2.7.4.25). Catalysed by CMP/dCMP kinase: HWN34_25555.
- dCMP => Deoxycytidine. dCMP + H2O <=> Deoxycytidine + Orthophosphate (R01664, EC 3.1.3.5). Catalysed by 5'-nucleotidase: HWN34_16925; 5'-nucleotidase: HWN34_09435.
- dCMP <=> dCDP. ATP + dCMP <=> ADP + dCDP (R01665, EC 2.7.4.25). Catalysed by CMP/dCMP kinase: HWN34_25555.
- 2'-Deoxy-5-hydroxymethylcytidine-5'-diphosphate => 2'-Deoxy-5-hydroxymethylcytidine-5'-triphosphate. 2'-Deoxy-5-hydroxymethylcytidine-5'-diphosphate + ATP <=> 2'-Deoxy-5-hydroxymethylcytidine-5'-triphosphate + ADP (R00139, EC 2.7.4.6). Catalysed by nucleoside-diphosphate kinase: ndk.
- Deoxycytidine => Deoxyuridine. Deoxycytidine + H2O <=> Deoxyuridine + Ammonia (R02485, EC 3.5.4.5). Catalysed by cytidine deaminase: HWN34_20115, HWN34_25745.
- dCTP => dUTP. dCTP + H2O <=> dUTP + Ammonia (R02325, EC 3.5.4.13). Catalysed by dCTP deaminase: HWN34_16040.
- Cytidine => Uridine. Cytidine + H2O <=> Uridine + Ammonia (R01878, EC 3.5.4.5). Catalysed by cytidine deaminase: HWN34_20115, HWN34_25745.
- 5-Methylcytosine => Thymine. 5-Methylcytosine + H2O <=> Thymine + Ammonia (R01411, EC 3.5.4.1). Catalysed by cytosine/creatinine deaminase: HWN34_18715.
- 2',3'-Cyclic UMP => 3'-UMP. 2',3'-Cyclic UMP + H2O <=> 3'-UMP (R03538, EC 3.1.4.16). Catalysed by 2',3'-cyclic-nucleotide 2'-phosphodiesterase / 3'-nucleotidase: HWN34_24585.
- 3'-UMP => Uridine. 3'-UMP + H2O <=> Uridine + Orthophosphate (R01877, EC 3.1.3.6). Catalysed by 2',3'-cyclic-nucleotide 2'-phosphodiesterase / 3'-nucleotidase: HWN34_24585.
- 2',3'-Cyclic CMP => 3'-CMP. 2',3'-Cyclic CMP + H2O <=> 3'-CMP (R03929, EC 3.1.4.16). Catalysed by 2',3'-cyclic-nucleotide 2'-phosphodiesterase / 3'-nucleotidase: HWN34_24585.
- 3'-CMP => Cytidine. 3'-CMP + H2O <=> Cytidine + Orthophosphate (R02370, EC 3.1.3.6). Catalysed by 2',3'-cyclic-nucleotide 2'-phosphodiesterase / 3'-nucleotidase: HWN34_24585.

## Compounds on the reference map, across all species
UDP; DNA; RNA; CMP; CTP; L-Glutamine; UTP; Urea; beta-Alanine; UMP; Uracil; CDP; 5-Phospho-alpha-D-ribose 1-diphosphate; Carbamoyl phosphate; Thymine; Thymidine; 3-Oxopropanoate; dCMP; Orotate; Uridine; (S)-Dihydroorotate; dTDP; dTMP; dUMP; Cytosine; Malonate; 5,6-Dihydrouracil; N-Carbamoyl-L-aspartate; dCTP; dTTP; dUTP; Cytidine; Deoxyuridine; 2-Deoxy-D-ribose 1-phosphate; dCDP; Barbiturate; Deoxycytidine; 3',5'-Cyclic CMP; 3-Hydroxypropanoate; Orotidine 5'-phosphate; Pseudouridine 5'-phosphate; (R)-3-Amino-2-methylpropanoate; dUDP; 3'-UMP; Carbamate; Pseudouridine; Methylmalonate; 2',3'-Cyclic CMP; 2',3'-Cyclic UMP; 5-Methylcytosine; 3-Ureidopropionate; 5-Hydroxymethyldeoxycytidylate; 5-Methylbarbiturate; 3'-CMP; P1,P4-Bis(5'-uridyl) tetraphosphate; 2'-Deoxy-5-hydroxymethylcytidine-5'-diphosphate; 2'-Deoxy-5-hydroxymethylcytidine-5'-triphosphate; 3-Oxo-3-ureidopropanoate; (Z)-3-Ureidoacrylate peracid; (Z)-3-Peroxyaminoacrylate; Aminoacrylate; Ureidoacrylate; 3-Oxo-3-ureidoisobutyrate; (R)-5,6-Dihydrothymine; (R)-3-Ureidoisobutyrate; 3',5'-Cyclic UMP

The pathway described above: Pyrimidine metabolism - Streptomyces violascens
KEGG pathway svio00240
Class: Metabolism > Nucleotide metabolism

## Modules complete in this genome
- Pyrimidine ribonucleotide biosynthesis, UMP => UDP/UTP,CDP/CTP (M00052)
- Deoxyribonucleotide biosynthesis, ADP/GDP/CDP/UDP => dATP/dGTP/dCTP/dUTP (M00053)
- Pyrimidine deoxyribonucleotide biosynthesis, UDP => dTTP (M00938)

## Related pathways
- Pentose phosphate pathway; Arginine biosynthesis; Alanine, aspartate and glutamate metabolism; Valine, leucine and isoleucine degradation; beta-Alanine metabolism
